Pyruvate metabolism - Georhizobium profundi
KEGG pathway abaw00620
Organism: Georhizobium profundi (Prokaryotes > Bacteria > Alphaproteobacteria > Georhizobium)
The steps and any description are KEGG's general ones. This genome's genes are matched to them by orthology.
Class: Metabolism > Carbohydrate metabolism

## Pyruvate oxidation, pyruvate => acetyl-CoA (module M00307, complete in this genome)
1. Pyruvate + Thiamin diphosphate => 2-(alpha-Hydroxyethyl)thiamine diphosphate. Pyruvate + Thiamin diphosphate <=> 2-(alpha-Hydroxyethyl)thiamine diphosphate + CO2 (R00014, EC 1.2.4.1). Catalysed by pyruvate dehydrogenase E1 component subunit alpha: pdhA (D5400_13305); pyruvate dehydrogenase E1 component subunit beta: D5400_13300.
2. 2-(alpha-Hydroxyethyl)thiamine diphosphate + Enzyme N6-(lipoyl)lysine <=> [Dihydrolipoyllysine-residue acetyltransferase] S-acetyldihydrolipoyllysine + Thiamin diphosphate (R03270, EC 1.2.4.1). Catalysed by pyruvate dehydrogenase E1 component subunit alpha: pdhA; pyruvate dehydrogenase E1 component subunit beta: D5400_13300.
3. [Dihydrolipoyllysine-residue acetyltransferase] S-acetyldihydrolipoyllysine <=> Acetyl-CoA + Enzyme N6-(dihydrolipoyl)lysine. Acetyl-CoA + Enzyme N6-(dihydrolipoyl)lysine <=> CoA + [Dihydrolipoyllysine-residue acetyltransferase] S-acetyldihydrolipoyllysine (R02569, EC 2.3.1.12). Catalysed by pyruvate dehydrogenase E2 component (dihydrolipoyllysine-residue acetyltransferase): D5400_13295.
- Alternative to steps 1-3: Pyruvate => Acetyl-CoA. Pyruvate + CoA + NAD+ <=> Acetyl-CoA + CO2 + NADH + H+ (R00209, EC 1.2.1.104). Catalysed by pyruvate dehydrogenase E1 component subunit alpha: pdhA; pyruvate dehydrogenase E1 component subunit beta: D5400_13300; dihydrolipoyl dehydrogenase: D5400_03300, lpdA (D5400_03370), lpdA (D5400_13285); pyruvate dehydrogenase E2 component (dihydrolipoyllysine-residue acetyltransferase): D5400_13295.
4. Enzyme N6-(dihydrolipoyl)lysine <=> Enzyme N6-(lipoyl)lysine. Enzyme N6-(dihydrolipoyl)lysine + NAD+ <=> Enzyme N6-(lipoyl)lysine + NADH + H+ (R07618, EC 1.8.1.4). Catalysed by dihydrolipoyl dehydrogenase: D5400_03300, lpdA.

## CAM (Crassulacean acid metabolism), light (module M00169, complete in this genome)
1. (S)-Malate <=> Pyruvate + CO2. (S)-Malate + NADP+ <=> Pyruvate + CO2 + NADPH + H+ (R00216, EC 1.1.1.40). Catalysed by malate dehydrogenase (oxaloacetate-decarboxylating)(NADP+): D5400_00345, D5400_10945.
2. Pyruvate <=> Phosphoenolpyruvate. ATP + Pyruvate + Orthophosphate <=> AMP + Phosphoenolpyruvate + Diphosphate (R00206, EC 2.7.9.1). Catalysed by pyruvate, orthophosphate dikinase: D5400_17200.

## Further reactions
- Acetyl phosphate <=> Acetate. ATP + Acetate <=> ADP + Acetyl phosphate (R00315, EC 2.7.2.1). Catalysed by acetate kinase: D5400_10600.
- Oxaloacetate <=> (S)-Malate. (S)-Malate + NAD+ <=> Oxaloacetate + NADH + H+ (R00342, EC 1.1.1.37). Catalysed by malate dehydrogenase: mdh (D5400_03275).
- Phosphoenolpyruvate => Pyruvate. ATP + Pyruvate <=> ADP + Phosphoenolpyruvate (R00200, EC 2.7.1.40). Catalysed by pyruvate kinase: pyk (D5400_19515).
- Acetate <=> Acetyl adenylate. ATP + Acetate <=> Diphosphate + Acetyl adenylate (R00316, EC 6.2.1.1). Catalysed by acetyl-CoA synthetase: acs (D5400_02715), D5400_20820.
- Acetyl adenylate <=> Acetyl-CoA. Acetyl adenylate + CoA <=> AMP + Acetyl-CoA (R00236, EC 6.2.1.1). Catalysed by acetyl-CoA synthetase: acs, D5400_20820.
- Acetyl-CoA => Acetoacetyl-CoA. 2 Acetyl-CoA <=> CoA + Acetoacetyl-CoA (R00238, EC 2.3.1.9). Catalysed by acetyl-CoA C-acetyltransferase: D5400_04675, D5400_05435, D5400_18610.
- Acetyl-CoA => (S)-Malate. (S)-Malate + CoA <=> Acetyl-CoA + H2O + Glyoxylate (R00472, EC 2.3.3.9). Catalysed by malate synthase: D5400_00595.
- Pyruvate => Oxaloacetate. ATP + Pyruvate + HCO3- <=> ADP + Orthophosphate + Oxaloacetate (R00344, EC 6.4.1.1). Catalysed by pyruvate carboxylase: pyc (D5400_04710).
- Acetyl-CoA => Malonyl-CoA. ATP + Acetyl-CoA + HCO3- <=> ADP + Orthophosphate + Malonyl-CoA (R00742, EC 6.4.1.2). Catalysed by acetyl-CoA carboxylase, biotin carboxylase subunit: accC (D5400_13585), D5400_20320; acetyl-CoA carboxylase carboxyl transferase subunit alpha: D5400_21105; acetyl-CoA carboxylase carboxyl transferase subunit beta: D5400_02420.
- Acetyl-CoA => alpha-Isopropylmalate. alpha-Isopropylmalate + CoA <=> Acetyl-CoA + 3-Methyl-2-oxobutanoic acid + H2O (R01213, EC 2.3.3.13). Catalysed by 2-isopropylmalate synthase: leuA (D5400_07535), D5400_15425, D5400_15430.
- (R)-Lactate => Pyruvate. (R)-Lactate + 2 Ferricytochrome c <=> Pyruvate + 2 Ferrocytochrome c + 2 H+ (R00197, EC 1.1.2.4). Catalysed by D-lactate dehydrogenase (cytochrome): D5400_08530.
- Oxaloacetate <=> Phosphoenolpyruvate. ATP + Oxaloacetate <=> ADP + Phosphoenolpyruvate + CO2 (R00341, EC 4.1.1.49). Catalysed by phosphoenolpyruvate carboxykinase (ATP): D5400_02490.
- Phosphoenolpyruvate => Pyruvate. Nucleoside triphosphate + Pyruvate <=> NDP + Phosphoenolpyruvate (R02320, EC 2.7.1.40). Catalysed by pyruvate kinase: pyk.
- Oxaloacetate => Pyruvate. Oxaloacetate + 2 Sodium cation <=> Pyruvate + CO2 + 2 Sodium cation (R12212, EC 7.2.4.2). Catalysed by oxaloacetate decarboxylase (Na+ extruding) subunit alpha: D5400_20325.
- (S)-Malate <=> Fumarate. (S)-Malate <=> Fumarate + H2O (R01082, EC 4.2.1.2). Catalysed by fumarate hydratase, class I: D5400_12405; fumarate hydratase, class II: fumC (D5400_19005).
- Acetaldehyde <=> Acetyl-CoA. Acetaldehyde + CoA + NAD+ <=> Acetyl-CoA + NADH + H+ (R00228, EC 1.2.1.10). Catalysed by acetaldehyde dehydrogenase: D5400_20375.
- Acetaldehyde <=> Acetate. Acetaldehyde + NAD+ + H2O <=> Acetate + NADH + H+ (R00710, EC 1.2.1.3). Catalysed by aldehyde dehydrogenase (NAD+): D5400_06935, D5400_10060.
- Ethanol <=> Acetaldehyde. Ethanol + NAD+ <=> Acetaldehyde + NADH + H+ (R00754, EC 1.1.1.1). Catalysed by S-(hydroxymethyl)glutathione dehydrogenase / alcohol dehydrogenase: D5400_04090, D5400_12420.
- (R)-S-Lactoylglutathione => (R)-Lactate. (R)-S-Lactoylglutathione + H2O <=> Glutathione + (R)-Lactate (R01736, EC 3.1.2.6). Catalysed by hydroxyacylglutathione hydrolase: D5400_07770, gloB (D5400_21025).
- (R)-Lactaldehyde <=> Methylglyoxal. (R)-Lactaldehyde + NAD+ <=> Methylglyoxal + NADH + H+ (R02527, EC 1.1.1.79). Catalysed by glyoxylate/hydroxypyruvate reductase: D5400_01445.
- (R)-S-Lactoylglutathione <=> Methylglyoxal. (R)-S-Lactoylglutathione <=> Glutathione + Methylglyoxal (R02530, EC 4.4.1.5). Catalysed by lactoylglutathione lyase: D5400_10135, D5400_14315.

## Modules complete in this genome
- Pyruvate oxidation, pyruvate => acetyl-CoA (M00307)
- CAM (Crassulacean acid metabolism), light (M00169)
